A KEGG organism pathway
Organism: Vibrio mediterranei (Prokaryotes > Bacteria > other Gammaproteobacteria > Vibrio)
The steps and any description are KEGG's general ones. This genome's genes are matched to them by orthology.

Reaction sequence 1
1. Acetyl-CoA <=> Acetyl phosphate. Acetyl-CoA + Orthophosphate <=> CoA + Acetyl phosphate (R00230, EC 2.3.1.8). Catalysed by phosphate acetyltransferase: BSZ05_18200; phosphate acetyltransferase: BSZ05_01470.
2. Acetyl phosphate <=> Acetate. ATP + Acetate <=> ADP + Acetyl phosphate (R00315, EC 2.7.2.1). Catalysed by acetate kinase: BSZ05_01465, BSZ05_23270.

Further reactions
  L-Cysteate => Taurine. L-Cysteate <=> Taurine + CO2 (R01682, EC 4.1.1.15). Catalysed by glutamate decarboxylase: BSZ05_11365, BSZ05_17270.
  Sulfoacetaldehyde => Acetyl phosphate + Sulfite. Sulfoacetaldehyde + Orthophosphate <=> Acetyl phosphate + Sulfite (R05651, EC 2.3.3.15). Catalysed by sulfoacetaldehyde acetyltransferase: BSZ05_18305.
  L-Glutamate => 2-Oxoglutarate. L-Glutamate + NAD+ + H2O <=> 2-Oxoglutarate + Ammonia + NADH + H+ (R00243, EC 1.4.1.2). Catalysed by glutamate dehydrogenase: BSZ05_14935.
  Taurine => Sulfoacetaldehyde. Taurine + H2O + 2 Ferricytochrome c <=> Sulfoacetaldehyde + Ammonia + 2 Ferrocytochrome c + 2 H+ (R01685, EC 1.4.2.-). Catalysed by taurine dehydrogenase small subunit: BSZ05_18320; taurine dehydrogenase large subunit: BSZ05_18325.
  Taurine => 5-L-Glutamyl-taurine. (5-L-Glutamyl)-peptide + Taurine <=> Peptide + 5-L-Glutamyl-taurine (R01687, EC 2.3.2.2). Catalysed by gamma-glutamyltranspeptidase / glutathione hydrolase: BSZ05_14110, BSZ05_19950.
  L-Alanine <=> Pyruvate. L-Alanine + NAD+ + H2O <=> Pyruvate + Ammonia + NADH + H+ (R00396, EC 1.4.1.1). Catalysed by alanine dehydrogenase: BSZ05_11830.
  3-Sulfino-L-alanine => Hypotaurine. 3-Sulfino-L-alanine <=> Hypotaurine + CO2 (R02466, EC 4.1.1.15). Catalysed by glutamate decarboxylase: BSZ05_11365, BSZ05_17270.

Compounds on the reference map, across all species
Pyruvate; Acetyl-CoA; L-Glutamate; 2-Oxoglutarate; Acetate; L-Alanine; Acetaldehyde; Sulfite; L-Cysteine; Acetyl phosphate; Taurine; L-Cysteate; Hypotaurine; Sulfoacetaldehyde; 3-Sulfino-L-alanine; Cysteamine; Taurocyamine; N-Phosphotaurocyamine; Taurocholate; 2-Hydroxyethanesulfonate; 5-L-Glutamyl-taurine; Aminoacetaldehyde; Sulfoacetate; Sulfoacetyl-CoA

The pathway described above: Taurine and hypotaurine metabolism - Vibrio mediterranei
KEGG pathway vsh00430
Class: Metabolism > Metabolism of other amino acids

Modules complete in this genome
  Phosphate acetyltransferase-acetate kinase pathway, acetyl-CoA => acetate (M00579)

Related pathways
  Cysteine and methionine metabolism; Cyanoamino acid metabolism; Glutathione metabolism; Pyruvate metabolism; Sulfur metabolism
